Cellular respiration > oxidative phosphorylation > alternative NAD(P)H dehydrogenase activities > type-II NAD(P)H dehydrogenase activities > NAD(P)H dehydrogenase (NDC)
Triticum aestivum, MapMan bin assignment (PLAZA 5.0)

Identifier: 2.4.2.1.3
Parent bin: Cellular respiration > oxidative phosphorylation > alternative NAD(P)H dehydrogenase activities > type-II NAD(P)H dehydrogenase activities

Genes assigned to this bin (3):
- LOC123148304 (alternative NAD(P)H-ubiquinone oxidoreductase C1, chloroplastic/mitochondrial)
- LOC123161869 (alternative NAD(P)H-ubiquinone oxidoreductase C1, chloroplastic/mitochondrial)
- TraesCS7D03G0392400
